Organism: Panicum hallii
Source: MapMan bin assignment (PLAZA 5.0)

Genes assigned to this bin (1):
- Pahal.9G366100

MapMan bin: RNA biosynthesis > RNA polymerase II-dependent transcription > transcription co-activation > MEDIATOR complex > regulatory kinase module > component CDK8
Identifier: 15.3.4.4.4.3
Parent bin: RNA biosynthesis > RNA polymerase II-dependent transcription > transcription co-activation > MEDIATOR complex > regulatory kinase module
